# Proteasome - Abrus precatorius (Indian licorice)
KEGG pathway aprc03050
Organism: Abrus precatorius (Indian licorice) (Eukaryotes > Plants > Eudicots > Pea family)
Projected from a reference pathway through KEGG orthologs, so not all of it need apply to this organism.
Class: Genetic Information Processing > Folding, sorting and degradation

## Genes
* 113847040: probable 26S proteasome non-ATPase regulatory subunit 3 isoform X1 [K03033]
* 113864734: probable 26S proteasome non-ATPase regulatory subunit 3 [K03033]
* 113853192: 26S proteasome non-ATPase regulatory subunit 9 isoform X1 [K06693]
* 113871149: 26S proteasome non-ATPase regulatory subunit 12 homolog
* 113871484: 26S proteasome non-ATPase regulatory subunit 12 homolog A-like isoform X1 [K03035]
* 113846907: 26S proteasome non-ATPase regulatory subunit 11 homolog [K03036]
* 113864818: 26S proteasome non-ATPase regulatory subunit 11 homolog isoform X1 [K03036]
* 113849703: 26S proteasome non-ATPase regulatory subunit 6 homolog [K03037]
* 113850239: 26S proteasome non-ATPase regulatory subunit 6 homolog [K03037]
* 113863031: 26S proteasome non-ATPase regulatory subunit 6 homolog [K03037]
* 113849403: 26S proteasome non-ATPase regulatory subunit 7 homolog [K03038]
* 113868586: 26S proteasome non-ATPase regulatory subunit 13 homolog [K03039]
* 113846533: 26S proteasome non-ATPase regulatory subunit 14 homolog [K03030]
* 113863714: 26S proteasome non-ATPase regulatory subunit 14 homolog [K03030]
* 113858248: 26S proteasome non-ATPase regulatory subunit 8 homolog [K03031]
* 113852762: protein DSS1 HOMOLOG ON CHROMOSOME V-like [K10881]
* 113858032: 26S proteasome non-ATPase regulatory subunit 4 homolog isoform X1 [K03029]
* 113868479: 26S proteasome non-ATPase regulatory subunit 4 homolog isoform X1 [K03029]
* 113857885: 26S proteasome non-ATPase regulatory subunit 2 homolog [K03028]
* 113856660: 26S proteasome non-ATPase regulatory subunit 1 homolog A-like [K03032]
* 113856056: 26S proteasome regulatory subunit RPN13 [K06691]
* 113851579: 26S proteasome regulatory subunit 7-like [K03061]
* 113862013: 26S proteasome regulatory subunit 7 [K03061]
* 113860995: 26S proteasome regulatory subunit 4 homolog
* 113871201: 26S proteasome regulatory subunit 4 homolog A-like isoform X1 [K03062]
* 113857038: 26S proteasome regulatory subunit 8 homolog [K03066]
* 113847886: 26S proteasome regulatory subunit S10B homolog B-like isoform X1 [K03064]
* 113864642: 26S proteasome regulatory subunit S10B homolog
* 113862891: 26S proteasome regulatory subunit 6A homolog isoform X1 [K03065]
* 113870737: 26S proteasome regulatory subunit 6A homolog [K03065]
* 113849233: 26S proteasome regulatory subunit 6B homolog [K03063]
* 113849510: proteasome activator subunit 4 [K06699]
* 113865270: proteasome subunit alpha type-6-like [K02730; EC 3.4.25.1]
* 113871970: proteasome subunit alpha type-6 isoform X1 [K02730; EC 3.4.25.1]
* 113854530: proteasome subunit alpha type-2-A [K02726; EC 3.4.25.1]
* 113850589: proteasome subunit alpha type-4 isoform X1 [K02728; EC 3.4.25.1]
* 113861702: proteasome subunit alpha type-4-like [K02728; EC 3.4.25.1]
* 113858166: proteasome subunit alpha type-7 [K02731; EC 3.4.25.1]
* 113871947: proteasome subunit alpha type-5 isoform X1 [K02729; EC 3.4.25.1]
* 113846102: proteasome subunit alpha type-1-B-like isoform X1 [K02725; EC 3.4.25.1]
* 113856188: proteasome subunit alpha type-1-B-like [K02725; EC 3.4.25.1]
* 113867141: proteasome subunit alpha type-3 [K02727; EC 3.4.25.1]
* 113864815: proteasome subunit beta type-6 [K02738; EC 3.4.25.1]
* 113858526: proteasome subunit beta type-7-B isoform X1 [K02739; EC 3.4.25.1]
* 113861716: proteasome subunit beta type-7-B-like [K02739; EC 3.4.25.1]
* 113845909: proteasome subunit beta type-3-A-like [K02735; EC 3.4.25.1]
* 113846436: proteasome subunit beta type-3-A [K02735; EC 3.4.25.1]
* 113867312: proteasome subunit beta type-2-A [K02734; EC 3.4.25.1]
* 113874094: proteasome subunit beta type-5 [K02737; EC 3.4.25.1]
* 113849626: proteasome subunit beta type-1 isoform X1 [K02732; EC 3.4.25.1]
* 113857564: proteasome subunit beta type-4 [K02736; EC 3.4.25.1]
* 113862902: proteasome subunit beta type-4-like isoform X1 [K02736; EC 3.4.25.1]
* 113862954: probable proteasome inhibitor isoform X1 [K06700]
* 113865466: cyclin-B1-2-like [K11599]
